DNA damage response > mismatch repair (MMR) > MLH1-PMS1 heterodimer
Cenchrus purpureus, MapMan bin assignment (PLAZA 5.0)

Identifier: 14.7.2
Parent bin: DNA damage response > mismatch repair (MMR)
Child terms with annotated genes: DNA damage response > mismatch repair (MMR) > MLH1-PMS1 heterodimer > component MLH1 (2); DNA damage response > mismatch repair (MMR) > MLH1-PMS1 heterodimer > component PMS1 (2)

DNA damage response > mismatch repair (MMR) > MLH1-PMS1 heterodimer > component MLH1 (2):
- GWHGAORA030084
- GWHGAORA046292

DNA damage response > mismatch repair (MMR) > MLH1-PMS1 heterodimer > component PMS1 (2):
GWHGAORA024202, GWHGAORA059655
